Pathway: Glycine, serine and threonine metabolism - Parvimonas parva
KEGG pathway ppag00260
Organism: Parvimonas parva (Prokaryotes > Bacteria > other Bacillota > Parvimonas)
Projected from a reference pathway through KEGG orthologs, so not all of it need apply to this organism.
Only part of this genome's gene assignments is listed here.
Class: Metabolism > Amino acid metabolism

Serine is derived from 3-phospho-D-glycerate, an intermediate of glycolysis, and glycine is derived from serine. Threonine is an essential amino acid, which animals cannot synthesize. In bacteria and plants, threonine is derived from aspartate.

Glycine cleavage system (module M00621, partly present):
1. Glycine + Lipoylprotein <=> [Protein]-S8-aminomethyldihydrolipoyllysine + CO2 (R03425, EC 1.4.4.2). Catalysed by glycine cleavage system P protein (glycine dehydrogenase) subunit 1: gcvPA (GAI15033_00670).
2. [Protein]-S8-aminomethyldihydrolipoyllysine + Tetrahydrofolate <=> Dihydrolipoylprotein + 5,10-Methylenetetrahydrofolate + Ammonia (R04125, EC 2.1.2.10). Catalysed by glycine cleavage system T protein (aminomethyltransferase): gcvT (GAI15033_00680).
3. Dihydrolipoylprotein => Lipoylprotein. Dihydrolipoylprotein + NAD+ <=> Lipoylprotein + NADH + H+ (R03815, EC 1.8.1.4). Catalysed by dihydrolipoyl dehydrogenase: lpdA_1 (GAI15033_03940), lpdA_2 (GAI15033_04680).
4. From the substrate of step 2: Glycine + Tetrahydrofolate => Ammonia + 5,10-Methylenetetrahydrofolate. Glycine + Tetrahydrofolate + NAD+ <=> 5,10-Methylenetetrahydrofolate + Ammonia + CO2 + NADH + H+ (R01221, EC 1.4.1.27). Catalysed by glycine cleavage system P protein (glycine dehydrogenase) subunit 1: gcvPA; dihydrolipoyl dehydrogenase: lpdA_1, lpdA_2; glycine cleavage system T protein (aminomethyltransferase): gcvT; glycine cleavage system H protein: gcvH (GAI15033_09730).

Further reactions:
L-Serine => Pyruvate. L-Serine <=> Pyruvate + Ammonia (R00220, EC 4.3.1.17). Catalysed by L-serine dehydratase: sdaAA (GAI15033_12280), sdaAB (GAI15033_12290).
2-Phospho-D-glycerate <=> 3-Phospho-D-glycerate (R01518, EC 5.4.2.11). Catalysed by 2,3-bisphosphoglycerate-dependent phosphoglycerate mutase: gpmA (GAI15033_11770).
Links Trimethylamine and Betaine. Acetyl phosphate + Trimethylamine + Thioredoxin disulfide + H2O <=> Betaine + Orthophosphate + Thioredoxin (R07228, EC 1.21.4.4). Catalysed by glycine/sarcosine/betaine reductase complex component A: grdA (GAI15033_08270); glycine/sarcosine/betaine reductase complex component C subunit alpha: grdD (GAI15033_08240); glycine/sarcosine/betaine reductase complex component C subunit beta: grdC (GAI15033_08250).
